One subsystem of Path2Models BMID000000140980, a genome-scale metabolic model of Erwinia carotovora subsp. atroseptica (strain SCRI 1043 / ATCC BAA-672): 7 reactions and 10 genes.
The model assigns no subsystems; reactions are grouped by the KEGG pathway of their KEGG reaction, so a group may be only a fragment of its pathway. Arrows are two-way because the pipeline did not curate directions.

1. (S)-3-Hydroxybutanoyl-CoA hydro-lyase, EC 4.2.1.-, 4.2.1.116, 4.2.1.17, 4.2.1.55
   H2O + crotonoyl-CoA(4-) ⇌ (S)-3-hydroxybutanoyl-CoA(4-)  (intracellular)
   Genes: ECA0208 or ECA3078
   KEGG R03026

2. R07833, EC 2.3.1.-
   CoA + 3-hydroxy-5- oxohexanoyl-CoA ⇌ acetyl-CoA(4-) + (S)-3-hydroxybutanoyl-CoA(4-)  (intracellular)
   Genes: ECA0954
   KEGG R07833

3. 3-hydroxy-5-oxohexanoyl-CoA:acetate CoA-transferase, EC 2.8.3.-, 2.8.3.8
   acetate + 3-hydroxy-5- oxohexanoyl-CoA ⇌ acetyl-CoA(4-) + 3-hydroxy-5-oxohexanoate  (intracellular)
   Genes: ECA1283 or ECA1284
   KEGG R07832

4. 4-Nitrophenyl phosphate phosphohydrolase, EC 3.1.3.1, 3.1.3.2, 3.1.3.41
   H2O + 4-nitrophenyl phosphate ⇌ H(+) + 4-nitrophenolate + phosphate  (intracellular)
   Genes: ECA4130 or ECA4198
   KEGG R03024

5. Benzoyl phosphate phosphohydrolase, EC 3.6.1.7
   H2O + Benzoyl phosphate ⇌ 2 H(+) + benzoate + phosphate  (intracellular)
   Genes: ECA1761
   KEGG R01421

6. R05420, EC 3.1.1.-, 3.1.1.92
   H2O + 4-sulfomuconolactone ⇌ H(+) + maleylacetate + HSO(3)(-)  (intracellular)
   Genes: ECA1592
   KEGG R05420

7. mandelate racemase, EC 5.1.2.2
   (S)-mandelate ⇌ (R)-mandelate  (intracellular)
   Genes: MetaCyc_GJNB_1023_MONOMER
   KEGG R03791

Subsystem: Aminobenzoate degradation